A KEGG organism pathway
Organism: Iamia sp. SCSIO 61187 (Prokaryotes > Bacteria > Actinomycetota > Iamia)
Derived from the reference map by orthology, which does not show that the pathway is active here.

[Reactions]
- Propenoyl-CoA <=> 3-Hydroxypropionyl-CoA. 3-Hydroxypropionyl-CoA <=> Propenoyl-CoA + H2O (R03045, EC 4.2.1.17). Catalysed by enoyl-CoA hydratase: HC251_03225, HC251_06340.
- 3-Oxopropanoate => Acetyl-CoA. 3-Oxopropanoate + CoA + NAD+ <=> Acetyl-CoA + CO2 + NADH + H+ (R00705, EC 1.2.1.18, 1.2.1.27). Catalysed by malonate-semialdehyde dehydrogenase (acetylating) / methylmalonate-semialdehyde dehydrogenase: HC251_06910.
- 3-Oxopropanoate => Acetyl-CoA. 3-Oxopropanoate + CoA + NADP+ <=> Acetyl-CoA + CO2 + NADPH + H+ (R00706, EC 1.2.1.18). Catalysed by malonate-semialdehyde dehydrogenase (acetylating) / methylmalonate-semialdehyde dehydrogenase: HC251_06910.
- beta-Alanine <=> 3-Oxopropanoate. beta-Alanine + 2-Oxoglutarate <=> 3-Oxopropanoate + L-Glutamate (R00908, EC 2.6.1.19, 2.6.1.55). Catalysed by 4-aminobutyrate aminotransferase / (S)-3-amino-2-methylpropionate transaminase / 5-aminovalerate transaminase: gabT (HC251_15595); taurine---2-oxoglutarate transaminase: HC251_06940.
- beta-Alanine => Pantothenate. ATP + (R)-Pantoate + beta-Alanine <=> AMP + Diphosphate + Pantothenate (R02473, EC 6.3.2.1). Catalysed by pantoate--beta-alanine ligase: HC251_20705.
- L-Aspartate => beta-Alanine. L-Aspartate <=> beta-Alanine + CO2 (R00489, EC 4.1.1.11). Catalysed by aspartate 1-decarboxylase: HC251_20700.
- 5,6-Dihydrouracil <=> 3-Ureidopropionate. 5,6-Dihydrouracil + H2O <=> 3-Ureidopropionate (R02269, EC 3.5.2.2). Catalysed by dihydropyrimidinase: hydA (HC251_06905).
- 3-Ureidopropionate <=> beta-Alanine. 3-Ureidopropionate + H2O <=> beta-Alanine + CO2 + Ammonia (R00905, EC 3.5.1.6). Catalysed by beta-ureidopropionase: HC251_06900; beta-ureidopropionase / N-carbamoyl-L-amino-acid hydrolase: HC251_12260.
- 3-Aminopropanal => beta-Alanine. 3-Aminopropanal + NAD+ + H2O <=> beta-Alanine + NADH + H+ (R00904, EC 1.2.1.3). Catalysed by aldehyde dehydrogenase (NAD+): HC251_01810, HC251_06750, HC251_10915, HC251_19795.
- 4-Aminobutyraldehyde => 4-Aminobutanoate. 4-Aminobutyraldehyde + NAD+ + H2O <=> 4-Aminobutanoate + NADH + H+ (R02549, EC 1.2.1.19, 1.2.1.3). Catalysed by aldehyde dehydrogenase (NAD+): HC251_01810, HC251_06750, HC251_10915, HC251_19795; aminobutyraldehyde dehydrogenase: HC251_20165.

Name of this pathway: beta-Alanine metabolism - Iamia sp. SCSIO 61187
KEGG pathway iam00410
Class: Metabolism > Metabolism of other amino acids
